Organism: Rummeliibacillus stabekisii PP9, genome GCF_001617605.1 (Bacilli); 13 of 16 orthologous groups of one pathway present.

- GltA, Citrate synthase (COG0372; EC 2.3.3.16): ATY39_RS09060 (WP_066788827.1, 371 aa)
- AcnA, Aconitase A (COG1048; EC 4.2.1.3): ATY39_RS05590 (WP_066787014.1, 901 aa)
- Icd, Isocitrate dehydrogenase (COG0538; EC 1.1.1.42): ATY39_RS09055 (WP_066788824.1, 421 aa)
- SucA, 2-oxoglutarate dehydrogenase complex, dehydrogenase (E1) component (COG0567; EC 1.2.4.2): ATY39_RS07280 (WP_066787897.1, 936 aa)
- SucD, Succinyl-CoA synthetase, alpha subunit (COG0074; EC 6.2.1.5): ATY39_RS02555 (WP_066785379.1, 300 aa), ATY39_RS05560 (WP_066786992.1, 581 aa)
- SucC, Succinyl-CoA synthetase, beta subunit (COG0045; EC 6.2.1.5): ATY39_RS02550 (WP_066785376.1, 386 aa)
- SdhA, Succinate dehydrogenase, flavoprotein subunit (COG1053; EC 1.3.5.1): ATY39_RS08780 (WP_066788678.1, 583 aa)
- SdhB/FrdB, Succinate dehydrogenase, Fe-S protein subunit (COG0479; EC 1.3.5.1): ATY39_RS08775 (WP_066788675.1, 257 aa)
- TtdA, Fumarate hydratase class I, N-terminal domain (COG1951; EC 4.2.1.2): ATY39_RS11100 (WP_066789743.1, 512 aa)
- FumA, Fumarate hydratase class I, C-terminal domain (COG1838; EC 4.2.1.2): ATY39_RS11100 (WP_066789743.1, 512 aa)
- FumC, Fumarase hydratase, class II (COG0114; EC 4.2.1.2): ATY39_RS12930 (WP_066790392.1, 460 aa)
- Mdh, Malate dehydrogenase (COG0039; EC 1.1.1.37): ATY39_RS09050 (WP_066788821.1, 312 aa)
- AllD, Malate dehydrogenase (COG2055; EC 1.1.1.37): ATY39_RS05550 (WP_066786981.1, 349 aa), ATY39_RS05555 (WP_066786983.1, 349 aa)
Not found in this genome: AcnB (COG1049), IcdM (COG2838), LeuB (COG0473)

Pathway or system: TCA cycle.
